PlantSEED subsystem: Xylose utilization

Organism: Populus trichocarpa. PlantSEED functional roles with their genes and reactions; genes were assigned by protein similarity to curated Arabidopsis enzymes.

Xylose isomerase (EC 5.3.1.5)
  genes: Potri.018G096049
  alpha-D-Xylose <=> D-Lyxulose
  beta-D-Xylose <=> D-Lyxulose
Xylulose kinase (EC 2.7.1.17)
  genes: Potri.009G122300, Potri.019G077600
  ATP + D-Lyxulose <=> ADP + H+ + D-Xylulose5-phosphate

Class: Carbohydrates

MetaCyc pathways covered: D-xylose degradation I